Organism: Utricularia gibba
Source: MapMan bin assignment (PLAZA 5.0)

Precursor Z (2):
unitig_749.g13486, unitig_899.g14796

Molybdopterin (3):
unitig_22.g6178, unitig_61.g26342, unitig_8.g4896

Ion insertion (1):
unitig_8.g2986

Modification (1):
unitig_748.g7633

MapMan bin: Coenzyme metabolism > molybdenum cofactor biosynthesis
Identifier: 7.1
Parent bin: Coenzyme metabolism
Child terms with annotated genes: Coenzyme metabolism > molybdenum cofactor biosynthesis > precursor Z biosynthesis (2); Coenzyme metabolism > molybdenum cofactor biosynthesis > molybdopterin biosynthesis (3); Coenzyme metabolism > molybdenum cofactor biosynthesis > molybdenum ion insertion (1); Coenzyme metabolism > molybdenum cofactor biosynthesis > modification (1)
